MapMan bin: Phytohormone action > abscisic acid > conjugation and degradation > abscisic acid UDP-glycosyltransferase
Species: Brassica napus
Database: MapMan bin assignment (PLAZA 5.0)
Identifier: 11.1.3.1
Parent bin: Phytohormone action > abscisic acid > conjugation and degradation

Genes assigned to this bin (19):
A01p22280 A01p33140 A03p42460 A03p42470 A03p42480 A05p26960 A05p26970 A05p26990 A05p27000 C01p27820 C01p42430 C03p51990 C03p52000 C03p52040 C04p57610 C05p41610 C05p41620 C05p41650 C07p47080
